# Exopolysaccharide biosynthesis - Pseudogemmatithrix spongiicola
KEGG pathway pspc00543
Organism: Pseudogemmatithrix spongiicola (Prokaryotes > Bacteria > Gemmatimonadota > Pseudogemmatithrix)
Derived from the reference map by orthology, which does not show that the pathway is active here.
Only part of this genome's gene assignments is listed here.
Class: Metabolism > Glycan biosynthesis and metabolism

Genes
* Strain318_001777: MraY family glycosyltransferase [K02851; EC 2.7.8.33, 2.7.8.35]
